Organism: Affinirhizobium straminoryzae. Proteins placed by automatic annotation (unreviewed entries).

Member: phosphogluconate dehydratase (EC 4.2.1.12). Genes: edd (FNA46_01115, A0A549TIG6)
  6-phospho-D-gluconate = 2-dehydro-3-deoxy-6-phospho-D-gluconate + H2O [RHEA:17277]

Pathway: Entner-Doudoroff pathway (carbohydrate metabolism) in Affinirhizobium straminoryzae.
